MapMan bin: Secondary metabolism > terpenoids > carotenoid biosynthesis > carotenes > lycopene epsilon cyclase (LCY-e)
Species: Oryza brachyantha
Database: MapMan bin assignment (PLAZA 5.0)
Identifier: 9.1.6.1.5
Parent bin: Secondary metabolism > terpenoids > carotenoid biosynthesis > carotenes

Genes assigned to this bin (1):
- OB01G30310
